A KEGG organism pathway
Organism: Brevibacillus aydinogluensis (Prokaryotes > Bacteria > Bacilli > Brevibacillus)
Genes are placed on KEGG's reference pathway by orthology. The organism may not use every step.
Only part of this genome's gene assignments is listed here.

## Reaction sequence 1
1. Phosphatidate => CDP-diacylglycerol. CTP + Phosphatidate <=> Diphosphate + CDP-diacylglycerol (R01799, EC 2.7.7.41). Catalysed by phosphatidate cytidylyltransferase: BSPP4475_09080.
2. CDP-diacylglycerol => Phosphatidylserine. CDP-diacylglycerol + L-Serine <=> CMP + Phosphatidylserine (R01800, EC 2.7.8.8). Catalysed by CDP-diacylglycerol---serine O-phosphatidyltransferase: pssA (BSPP4475_19780).
3. Phosphatidylserine => Phosphatidylethanolamine. Phosphatidylserine <=> Phosphatidylethanolamine + CO2 (R02055, EC 4.1.1.65). Catalysed by phosphatidylserine decarboxylase: asd (BSPP4475_17820).

## Further reactions
- 1,2-Diacyl-sn-glycerol => Phosphatidate. ATP + 1,2-Diacyl-sn-glycerol <=> ADP + Phosphatidate (R02240, EC 2.7.1.107). Catalysed by diacylglycerol kinase (ATP): BSPP4475_12990; diacylglycerol kinase (ATP): BSPP4475_17765.
- sn-Glycero-3-phosphocholine => sn-Glycerol 3-phosphate + Choline. sn-Glycero-3-phosphocholine + H2O <=> Choline + sn-Glycerol 3-phosphate (R01030, EC 3.1.4.46). Catalysed by glycerophosphoryl diester phosphodiesterase: glpQ (BSPP4475_00520), BSPP4475_00685, BSPP4475_10630, BSPP4475_12825, BSPP4475_17860.
- sn-Glycerol 3-phosphate <=> Glycerone phosphate. sn-Glycerol 3-phosphate + NAD+ <=> Glycerone phosphate + NADH + H+ (R00842, EC 1.1.1.94). Catalysed by glycerol-3-phosphate dehydrogenase (NAD(P)+): BSPP4475_11110.
- 1-Acyl-sn-glycerol 3-phosphate => Phosphatidate. Phosphatidate + CoA <=> 1-Acyl-sn-glycerol 3-phosphate + Acyl-CoA (R02241, EC 2.3.1.51). Catalysed by 1-acyl-sn-glycerol-3-phosphate acyltransferase: BSPP4475_11150.
- sn-Glycerol 3-phosphate <=> Glycerone phosphate. sn-Glycerol 3-phosphate + NADP+ <=> Glycerone phosphate + NADPH + H+ (R00844, EC 1.1.1.94). Catalysed by glycerol-3-phosphate dehydrogenase (NAD(P)+): BSPP4475_11110.
- sn-Glycerol 3-phosphate <=> Glycerone phosphate. sn-Glycerol 3-phosphate + FAD <=> Glycerone phosphate + FADH2 (R00848, EC 1.1.5.3). Catalysed by glycerol-3-phosphate dehydrogenase: BSPP4475_06935, BSPP4475_16015.
- sn-Glycerol 3-phosphate => 1-Acyl-sn-glycerol 3-phosphate. Acyl phosphate + sn-Glycerol 3-phosphate <=> 1-Acyl-sn-glycerol 3-phosphate + Orthophosphate (R12241, EC 2.3.1.275). Catalysed by acyl phosphate:glycerol-3-phosphate acyltransferase: plsY (BSPP4475_11115).
- sn-Glycero-3-phosphoethanolamine => Ethanolamine + sn-Glycerol 3-phosphate. sn-Glycero-3-phosphoethanolamine + H2O <=> Ethanolamine + sn-Glycerol 3-phosphate (R01470, EC 3.1.4.46). Catalysed by glycerophosphoryl diester phosphodiesterase: glpQ, BSPP4475_00685, BSPP4475_10630, BSPP4475_12825, BSPP4475_17860.
- 2-Acyl-sn-glycero-3-phosphoethanolamine => Phosphatidylethanolamine. Acyl-[acyl-carrier protein] + 2-Acyl-sn-glycero-3-phosphoethanolamine <=> Acyl-carrier protein + Phosphatidylethanolamine (R04864, EC 2.3.1.40). Catalysed by acyl-[acyl-carrier-protein]-phospholipid O-acyltransferase / long-chain-fatty-acid--[acyl-carrier-protein] ligase: BSPP4475_00470.
- CDP-diacylglycerol => Phosphatidylglycerophosphate. CDP-diacylglycerol + sn-Glycerol 3-phosphate <=> CMP + Phosphatidylglycerophosphate (R01801, EC 2.7.8.5). Catalysed by CDP-diacylglycerol---glycerol-3-phosphate 3-phosphatidyltransferase: pgsA (BSPP4475_09300).
- Phosphatidylglycerophosphate => Phosphatidylglycerol. Phosphatidylglycerophosphate + H2O <=> Phosphatidylglycerol + Orthophosphate (R02029, EC 3.1.3.27). Catalysed by phosphatidylglycerophosphatase: yqeG (BSPP4475_13280).
- CDP-diacylglycerol + Phosphatidylglycerol => Cardiolipin. Phosphatidylglycerol + CDP-diacylglycerol <=> Cardiolipin + CMP (R02030, EC 2.7.8.41). Catalysed by cardiolipin synthase (CMP-forming): BSPP4475_01290.
- Phosphatidylglycerol => Cardiolipin. 2 Phosphatidylglycerol <=> Cardiolipin + Glycerol (R07390, EC 2.7.8.-). Catalysed by cardiolipin synthase A/B: cls (BSPP4475_00225).

## Other genes on the map
- BSPP4475_06300: Alpha/beta hydrolase [K01048; EC 3.1.1.5]

Name of this pathway: Glycerophospholipid metabolism - Brevibacillus aydinogluensis
KEGG pathway bayd00564
Class: Metabolism > Lipid metabolism

## Modules complete in this genome
- Phosphatidylethanolamine (PE) biosynthesis, PA => PS => PE (M00093)
